Type VI secretion system in Streptomyces coelicolor A3 2 CFB NBC 0001

Genome GCF_008931305.1 (Actinomycetota); 1 of 25 orthologous groups present.

- TssI, Type VI secretion system spike component VgrG/TssI (COG3501): FQ762_RS21985 (WP_011029529.1, 643 aa)
Not found in this genome: TssA (COG3515), TssB (COG3516), TssC (COG3517), TssD (COG3157), TssE (COG3518), TssF (COG3519), TssG (COG3520), TssJ (COG3521), TssK (COG3522), TssL (COG3455), TssM (COG3523), TssN (COG6047), TssO (COG6048), Fha1 (COG3456), PAAR (COG4104), TagF (COG3913), TagJ (COG4455), TagO (COG6040), Tai4 (COG6045), Tsi6 (COG6042), Tsi6 (COG6043), TsiV (COG6046), Tae4 (COG6044), VasL (COG6041)
